One subsystem of EMBL GEMs Treponema brennaborense DSM 12168, a genome-scale metabolic model of Treponema brennaborense DSM 12168: 21 reactions and 21 genes.
The model file names no subsystems; reactions are grouped by the subsystem or pathway that their identifiers have in BiGG, VMH, KEGG or MetaCyc, so a group may be only a fragment of its pathway.

reaction | equation | compartment | EC | gene rule | PMID
Enolase | D-Glycerate 2-phosphate ⇌ H2O + Phosphoenolpyruvate | cytosol | 4.2.1.11 | WP_013757641.1 | -
Pyruvate kinase | ADP + H+ + Phosphoenolpyruvate → ATP + Pyruvate | cytosol | 2.7.1.40 | WP_013758258.1 or WP_013759270.1 | -
L-lactate dehydrogenase | L-Lactate + NAD+ ⇌ H+ + NADH + Pyruvate | cytosol | 1.1.1.27 | WP_013757419.1 | -
Pyruvate-ferredoxin oxidoreductase | CoA + Pyruvate + 2 Oxidized ferredoxin → Acetyl-CoA + CO2 + H+ + 2 Reduced ferredoxin | cytosol | 1.2.7.1, 1.2.7.11 | WP_013759480.1 | -
Glucose-1-phosphatase | D-Glucose 1-phosphate + H2O → D-Glucose + Phosphate | periplasm | 3.1.3.10 | WP_013758887.1 | -
Glucose 6 phosphate isomerase | Beta D glucose 6 phosphate ⇌ D-Fructose 6-phosphate | cytosol | 5.3.1.9 | WP_013758943.1 | -
Phosphofructokinase | ATP + D-Fructose 6-phosphate → ADP + D-Fructose 1,6-bisphosphate + H+ | cytosol | 2.7.1.11 | WP_013759626.1 or WP_083816510.1 | -
Fructose-bisphosphate aldolase | D-Fructose 1,6-bisphosphate ⇌ Dihydroxyacetone phosphate + Glyceraldehyde 3-phosphate | cytosol | 4.1.2.13 | WP_013758097.1 | -
Triose-phosphate isomerase | Dihydroxyacetone phosphate ⇌ Glyceraldehyde 3-phosphate | cytosol | 5.3.1.1 | WP_013757989.1 or WP_013758834.1 | -
Glyceraldehyde-3-phosphate dehydrogenase | Glyceraldehyde 3-phosphate + NAD+ + Phosphate ⇌ 3-Phospho-D-glyceroyl phosphate + H+ + NADH | cytosol | 1.2.1.59 | WP_013757780.1 | -
Phosphoglycerate kinase | 3-Phospho-D-glycerate + ATP ⇌ 3-Phospho-D-glyceroyl phosphate + ADP | cytosol | 2.7.2.3 | WP_013757989.1 | -
Phosphofructokinase (ppi-dependent | D-Fructose 6-phosphate + Diphosphate → D-Fructose 1,6-bisphosphate + H+ + Phosphate | cytosol | 2.7.1.90 | WP_013758252.1 | -
Glucose-6-phosphate isomerase | D-Glucose 6-phosphate ⇌ D-Fructose 6-phosphate | cytosol | 5.3.1.9 | WP_013758943.1 | -
Hexokinase (D-glucose:ATP) | ATP + D-Glucose → ADP + D-Glucose 6-phosphate + H+ | cytosol | 2.7.1.2 | WP_013758270.1 or WP_013759651.1 | -
PEPCK re | GTP + Oxaloacetate → CO2 + GDP + Phosphoenolpyruvate | cytosol | 4.1.1.32 | WP_013759220.1 | -
Phosphoglycerate mutase | D-Glycerate 2-phosphate ⇌ 3-Phospho-D-glycerate | cytosol | 5.4.2.12 | WP_013757626.1 | -
1,4-alpha-glucan branching enzyme (glycogen -> bglycogen) | Glycogen → Branching glycogen | cytosol | 2.4.1.18 | - | -
Glycogen phosphorylase | Branching glycogen + Phosphate → D-Glucose 1-phosphate | cytosol | 2.4.1.1 | WP_013759315.1 | -
Glucose-1-phosphate adenylyltransferase | ATP + D-Glucose 1-phosphate + H+ → ADPglucose + Diphosphate | cytosol | 2.7.7.27 | WP_013758887.1 | -
Glycogen synthase (ADPGlc) | ADPglucose → ADP + Glycogen + H+ | cytosol | 2.4.1.21 | WP_013758639.1 or WP_083816463.1 | -
Glycogen phosphorylase | Glycogen + Phosphate → D-Glucose 1-phosphate | cytosol | - | WP_013759315.1 | -

Subsystem: Glycolysis / Gluconeogenesis